EMBL GEMs Sphaerobacter thermophilus DSM 20745: Cofactor and Prosthetic Group Biosynthesis
Organism: Sphaerobacter thermophilus DSM 20745
116 reactions and 106 genes.
The model file names no subsystems; reactions are grouped by the subsystem or pathway that their identifiers have in BiGG, VMH, KEGG or MetaCyc, so a group may be only a fragment of its pathway.

1. 4-amino-4-deoxychorismate synthase (ADCS), EC 2.6.1.85
   Chorismate + L-Glutamine => 4-amino-4-deoxychorismate + L-Glutamate  (cytosol)

2. 4-aminobenzoate synthase (ADCL), EC 4.1.3.38
   4-amino-4-deoxychorismate => 4-Aminobenzoate + H+ + Pyruvate  (cytosol)
   Genes: WP_012873700.1

3. Dihydropteroate synthase (DHPS2), EC 2.5.1.15
   4-Aminobenzoate + 6-hydroxymethyl-dihydropterin pyrophosphate => Dihydropteroate + Diphosphate  (cytosol)
   Genes: WP_012872399.1

4. Dihydrofolate synthase (DHFS), EC 6.3.2.17
   ATP + Dihydropteroate + L-Glutamate => ADP + 7,8-Dihydrofolate + H+ + Phosphate  (cytosol)
   Genes: WP_012871111.1 or WP_012872399.1 or WP_012873467.1

5. Dihydrofolate reductase (DHFR), EC 1.5.1.3
   7,8-Dihydrofolate + H+ + Nicotinamide adenine dinucleotide phosphate - reduced <=> Nicotinamide adenine dinucleotide phosphate + 5,6,7,8-Tetrahydrofolate  (cytosol)
   Genes: WP_012873402.1

6. 1-deoxy-D-xylulose 5-phosphate synthase (DXPS), EC 2.2.1.7
   Glyceraldehyde 3-phosphate + H+ + Pyruvate => CO2 + 1-deoxy-D-xylulose 5-phosphate  (cytosol)
   Genes: WP_012872342.1

7. 1-deoxy-D-xylulose reductoisomerase (DXPRIi), EC 1.1.1.267
   1-deoxy-D-xylulose 5-phosphate + H+ + Nicotinamide adenine dinucleotide phosphate - reduced => 2-C-methyl-D-erythritol 4-phosphate + Nicotinamide adenine dinucleotide phosphate  (cytosol)
   Genes: WP_012872220.1

8. 2-C-methyl-D-erythritol 4-phosphate cytidylyltransferase (MEPCT), EC 2.7.7.60
   2-C-methyl-D-erythritol 4-phosphate + CTP + H+ => 4-(cytidine 5'-diphospho)-2-C-methyl-D-erythritol + Diphosphate  (cytosol)
   Genes: WP_012871191.1

9. 4-(cytidine 5'-diphospho)-2-C-methyl-D-erythritol kinase (CDPMEK), EC 2.7.1.148
   4-(cytidine 5'-diphospho)-2-C-methyl-D-erythritol + ATP => 2-phospho-4-(cytidine 5'-diphospho)-2-C-methyl-D-erythritol + ADP + H+  (cytosol)
   Genes: WP_012871320.1

10. 2-C-methyl-D-erythritol 2,4-cyclodiphosphate synthase (MECDPS), EC 4.6.1.12
   2-phospho-4-(cytidine 5'-diphospho)-2-C-methyl-D-erythritol => 2-C-methyl-D-erythritol 2,4-cyclodiphosphate + CMP  (cytosol)
   Genes: WP_041399433.1

11. 2C-methyl-D-erythritol 2,4 cyclodiphosphate dehydratase (MECDPDH2)
   2-C-methyl-D-erythritol 2,4-cyclodiphosphate + Nicotinamide adenine dinucleotide - reduced => 1-hydroxy-2-methyl-2-(E)-butenyl 4-diphosphate + H2O + Nicotinamide adenine dinucleotide  (cytosol)
   Genes: WP_012870948.1

12. 1-hydroxy-2-methyl-2-(E)-butenyl 4-diphosphate reductase (dmpp) (DMPPS), EC 1.17.1.2
   H+ + 1-hydroxy-2-methyl-2-(E)-butenyl 4-diphosphate + Nicotinamide adenine dinucleotide - reduced => Dimethylallyl diphosphate + H2O + Nicotinamide adenine dinucleotide  (cytosol)
   Genes: WP_012870817.1 or WP_012870980.1

13. Dimethylallyltranstransferase (DMATT), EC 2.5.1.1
   Dimethylallyl diphosphate + Isopentenyl diphosphate => Geranyl diphosphate + Diphosphate  (cytosol)
   Genes: WP_012871869.1 or WP_052295324.1

14. Geranyltranstransferase (GRTT), EC 2.5.1.10
   Geranyl diphosphate + Isopentenyl diphosphate => Farnesyl diphosphate + Diphosphate  (cytosol)
   Genes: WP_052295324.1 or WP_083776093.1

15. Heme O synthase (HEMEOS), EC 2.5.1.-
   Farnesyl diphosphate + H2O + Protoheme => Heme O + Diphosphate  (cytosol)
   Genes: WP_012873603.1

16. Octaprenyl pyrophosphate synthase (OCTDPS), EC 2.5.1.90
   Farnesyl diphosphate + 5 Isopentenyl diphosphate => All-trans-Octaprenyl diphosphate + 5 Diphosphate  (cytosol)
   Genes: WP_052295324.1

17. 1,4-dihydroxy-2-naphthoate octaprenyltransferase (DHNAOT)
   1,4-Dihydroxy-2-naphthoate + All-trans-Octaprenyl diphosphate => 2-Demethylmenaquinone 8 + CO2 + H+ + Diphosphate  (cytosol)
   Genes: WP_012873456.1

18. S-adenosylmethione:2-demethylmenaquinone methyltransferase (AMMQT8_2)
   2-Demethylmenaquinone 8 + S-Adenosyl-L-methionine => S-Adenosyl-L-homocysteine + H+ + Menaquinone 8  (cytosol)
   Genes: WP_012873294.1 or WP_012873742.1

19. 1,4-dihydroxy-2-naphthoate octaprenyltransferase (DHNAOT4), EC 2.5.1.74
   1,4-Dihydroxy-2-naphthoate + H+ + All-trans-Octaprenyl diphosphate => 2-Demethylmenaquinol 8 + CO2 + Diphosphate  (cytosol)
   Genes: WP_012873456.1

20. S-adenosylmethione:2-demthylmenaquinole methyltransferase (menaquinone 8) (AMMQLT8), EC 2.1.1.163
   2-Demethylmenaquinol 8 + S-Adenosyl-L-methionine => S-Adenosyl-L-homocysteine + H+ + Menaquinol 8  (cytosol)
   Genes: WP_012872436.1 or WP_012873742.1 or WP_083776138.1 or WP_083776179.1

21. Undecaprenyl diphosphate synthase (UDCPDPS), EC 2.5.1, 2.5.1.31, 2.5.1.
   Farnesyl diphosphate + 8 Isopentenyl diphosphate => 8 Diphosphate + Undecaprenyl diphosphate  (cytosol)
   Genes: WP_083776077.1

22. Isopentenyl-diphosphate D-isomerase (IPDDI), EC 5.3.3.2
   Isopentenyl diphosphate <=> Dimethylallyl diphosphate  (cytosol)
   Genes: WP_012872460.1 or WP_083776087.1

23. 1-hydroxy-2-methyl-2-(E)-butenyl 4-diphosphate reductase (ipdp) (IPDPS), EC 1.17.1.2
   H+ + 1-hydroxy-2-methyl-2-(E)-butenyl 4-diphosphate + Nicotinamide adenine dinucleotide - reduced => H2O + Isopentenyl diphosphate + Nicotinamide adenine dinucleotide  (cytosol)
   Genes: WP_012870817.1 or WP_012870980.1

24. Pyridoxine 5'-phosphate synthase (PDX5PS)
   1-deoxy-D-xylulose 5-phosphate + Nicotinamide adenine dinucleotide + O-Phospho-4-hydroxy-L-threonine => CO2 + H+ + 2 H2O + Nicotinamide adenine dinucleotide - reduced + Pyridoxine 5'-phosphate + Phosphate  (cytosol)

25. Pyridoxine 5'-phosphate oxidase (PDX5POi), EC 1.4.3.5
   O2 + Pyridoxine 5'-phosphate => Hydrogen peroxide + Pyridoxal 5'-phosphate  (cytosol)
   Genes: WP_012871673.1 or WP_012872876.1

26. D-alanine transaminase (ALATA_D2)
   D-Alanine + Pyridoxal 5'-phosphate => Pyridoxamine 5'-phosphate + Pyruvate  (cytosol)
   Genes: WP_012871765.1

27. Hypothetical enyme (HYPOE), EC 3.1.3.74
   H2O + Pyridoxamine 5'-phosphate => Phosphate + Pyridoxamine  (cytosol)
   Genes: WP_012870932.1 or WP_012873450.1

28. Pyridoxamine 5'-phosphate oxidase (PYAM5PO), EC 1.4.3.5
   H2O + O2 + Pyridoxamine 5'-phosphate => Hydrogen peroxide + Ammonium + Pyridoxal 5'-phosphate  (cytosol)
   Genes: WP_012871673.1 or WP_012872876.1

29. Alanine transaminase (ALATA_L2)
   L-Alanine + Pyridoxal 5'-phosphate => Pyridoxamine 5'-phosphate + Pyruvate  (cytosol)
   Genes: WP_012871765.1

30. Pyridoxal 5-phosphate phosphatase (PYDXPP), EC 3.1.3.74
   H2O + Pyridoxal 5'-phosphate => Phosphate + Pyridoxal  (cytosol)
   Genes: WP_012870932.1 or WP_012873450.1 or WP_012873948.1

31. Pyridoxal kinase (PYDXK), EC 2.7.1.35
   ATP + Pyridoxal => ADP + H+ + Pyridoxal 5'-phosphate  (cytosol)

32. Pyridoxine 5-phosphate phosphatase (PDXPP), EC 3.1.3.74
   H2O + Pyridoxine 5'-phosphate => Phosphate + Pyridoxine  (cytosol)
   Genes: WP_012870932.1 or WP_012873450.1 or WP_012873948.1

33. Thiazole phosphate synthesis (THZPSN)
   ATP + L-Cysteine + 1-deoxy-D-xylulose 5-phosphate + L-Tyrosine => 4-Methyl-5-(2-phosphoethyl)-thiazole + L-Alanine + AMP + CO2 + H+ + H2O + Diphosphate + 4-Hydroxy-benzyl alcohol  (cytosol)
   Genes: WP_012871977.1

34. Thiamine-phosphate diphosphorylase (TMPPP), EC 2.5.1.3
   2-Methyl-4-amino-5-hydroxymethylpyrimidine diphosphate + 4-Methyl-5-(2-phosphoethyl)-thiazole + H+ => Diphosphate + Thiamin monophosphate  (cytosol)
   Genes: WP_012871976.1 or WP_012871978.1

35. Thiamine-phosphate kinase (TMPK), EC 2.7.4.16
   ATP + Thiamin monophosphate => ADP + Thiamine diphosphate  (cytosol)
   Genes: WP_012871389.1

36. Thiazole phosphate synthesis (THZPSN3)
   ATP + Dehydroglycine + 1-deoxy-D-xylulose 5-phosphate + H+ + IscS with bound sulfur + Nicotinamide adenine dinucleotide phosphate - reduced => 4-Methyl-5-(2-phosphoethyl)-thiazole + AMP + CO2 + 2 H2O + IscS sulfur acceptor protein + Nicotinamide adenine dinucleotide phosphate + Diphosphate  (cytosol)
   Genes: WP_012871974.1 and WP_012871976.1 and WP_052295246.1 and WP_052295258.1

37. ISC Cysteine desulfuration (ICYSDS)
   L-Cysteine + IscS sulfur acceptor protein => L-Alanine + IscS with bound sulfur  (cytosol)
   Genes: WP_052295246.1

38. ISC [2Fe-2S] regeneration (I2FE2SR)
   [2Fe-1S] desulfurated iron-sulfur cluster + IscS with bound sulfur + IscU scaffold protein => 4 H+ + IscS sulfur acceptor protein + IscU with bound [2Fe-2S] cluster  (cytosol)
   Genes: WP_012872008.1 and WP_052295246.1

39. ISC [2Fe-2S] Transfer (I2FE2ST)
   4 H+ + IscU with bound [2Fe-2S] cluster => [2Fe-2S] iron-sulfur cluster + IscU scaffold protein  (cytosol)
   Genes: WP_012872008.1 and WP_052295246.1

40. Biotin synthase (BTS5)
   [2Fe-2S] iron-sulfur cluster + S-Adenosyl-L-methionine + Dethiobiotin => [2Fe-1S] desulfurated iron-sulfur cluster + Biotin + 5'-Deoxyadenosine + H+ + L-Methionine  (cytosol)

41. Biotin synthase (BTS3r), EC 2.8.1.6
   Dethiobiotin + 2 Sulfur <=> Biotin + Hydrogen sulfide  (cytosol)
   Genes: WP_012871776.1

42. 5'-deoxyadenosine nuclosidase (5DOAN)
   5'-Deoxyadenosine + H2O => 5'-deoxyribose + Adenine  (cytosol)

43. MoaD sulfuration (nadh, assumed) (MOADSUx)
   IscS with bound sulfur + MoaD Protein with bound AMP + Nicotinamide adenine dinucleotide - reduced => AMP + IscS sulfur acceptor protein + MoaD Protein with thiocarboxylate + Nicotinamide adenine dinucleotide  (cytosol)
   Genes: WP_012872051.1 and WP_052295246.1

44. Molybdopterin synthase (MPTS)
   Cyclic pyranopterin monophosphate + Cu2+ + 2 MoaD Protein with thiocarboxylate => 5 H+ + 2 MoaD Protein with carboxylate + Molybdopterin  (cytosol)
   Genes: WP_012871232.1 and WP_012872051.1

45. Molybdopterin synthase sulfurylase (MPTSS)
   ATP + H+ + MoaD Protein with carboxylate => MoaD Protein with bound AMP + Diphosphate  (cytosol)

46. Molybdopterin adenylyltransferase (MPTAT), EC 2.7.7.75
   ATP + H+ + Molybdopterin => Adenylated molybdopterin + Diphosphate  (cytosol)
   Genes: WP_012870959.1

47. Bis-molybdenum cofactor synthase (BMOCOS)
   Molybdenum cofactor + Adenylated molybdopterin => AMP + Bis-molybdenum cofactor + Cu2+  (cytosol)
   Genes: WP_012871596.1

48. Bis-molybdopterin guanine dinucleotide synthase (single GDP) (BMOGDS1)
   Bis-molybdenum cofactor + GTP + H+ => Bis-molybdopterin mono-guanine dinucleotide + Diphosphate  (cytosol)
   Genes: WP_012871499.1

49. Bis-molybdopterin guanine dinucleotide synthase (BMOGDS2)
   Bis-molybdopterin mono-guanine dinucleotide + GTP + H+ => Bis-molybdopterin guanine dinucleotide + Diphosphate  (cytosol)
   Genes: WP_012871499.1

50. Molybdenum cofactor synthase (MOCOS)
   2 H+ + Molybdate + Adenylated molybdopterin => AMP + Cu2+ + H2O + Molybdenum cofactor  (cytosol)
   Genes: WP_012871596.1

51. Glutamyl-tRNA synthetase (GLUTRS), EC 6.1.1.24
   ATP + L-Glutamate + TRNA (Glu) => AMP + L-Glutamyl-tRNA(Glu) + Diphosphate  (cytosol)
   Genes: WP_012872567.1

52. Glutamyl-tRNA reductase (GLUTRR), EC 1.2.1.70
   L-Glutamyl-tRNA(Glu) + H+ + Nicotinamide adenine dinucleotide phosphate - reduced => L-Glutamate 1-semialdehyde + Nicotinamide adenine dinucleotide phosphate + TRNA (Glu)  (cytosol)
   Genes: WP_012872279.1

53. Glutamate-1-semialdehyde aminotransferase (G1SAT), EC 5.4.3.8
   L-Glutamate 1-semialdehyde <=> 5-Amino-4-oxopentanoate  (cytosol)
   Genes: WP_012872280.1 or WP_012872289.1

54. Porphobilinogen synthase (PPBNGS), EC 4.2.1.24
   2 5-Amino-4-oxopentanoate => H+ + 2 H2O + Porphobilinogen  (cytosol)
   Genes: WP_012872281.1

55. Hydroxymethylbilane synthase (HMBS), EC 4.3.1.8
   H2O + 4 Porphobilinogen => Hydroxymethylbilane + 4 Ammonium  (cytosol)
   Genes: WP_012872283.1

56. Uroporphyrinogen-III synthase (UPP3S), EC 4.2.1.75
   Hydroxymethylbilane => H2O + Uroporphyrinogen III  (cytosol)
   Genes: WP_012872282.1

57. Uroporphyrinogen decarboxylase (uroporphyrinogen III) (UPPDC1), EC 4.1.1.37
   4 H+ + Uroporphyrinogen III => 4 CO2 + Coproporphyrinogen III  (cytosol)
   Genes: WP_052295310.1

58. O-Phospho-4-hydroxy-L-threonine:2-oxoglutarate aminotransferase (OHPBAT), EC 2.6.1.52
   L-Glutamate + 2-Oxo-3-hydroxy-4-phosphobutanoate <=> 2-Oxoglutarate + O-Phospho-4-hydroxy-L-threonine  (cytosol)

59. 4-Hydroxy-L-threonine synthase (4HTHRS), EC 4.2.3.1
   H2O + O-Phospho-4-hydroxy-L-threonine => 4-Hydroxy-L-threonine + Phosphate  (cytosol)
   Genes: WP_012872595.1

60. 4-Hydroxy-L-threonine kinase (4HTHRK), EC 2.7.1
   4-Hydroxy-L-threonine + ATP => ADP + H+ + O-Phospho-4-hydroxy-L-threonine  (cytosol)

61. Aspartate 1-decarboxylase (ASP1DC), EC 4.1.1.15
   L-Aspartate + H+ => Beta-Alanine + CO2  (cytosol)
   Genes: WP_012872825.1

62. Pantothenate synthase (PANTS), EC 6.3.2.1
   Beta-Alanine + ATP + (R)-Pantoate => AMP + H+ + (R)-Pantothenate + Diphosphate  (cytosol)
   Genes: WP_012870923.1 or WP_012871183.1

63. Pantothenate kinase (PNTK), EC 2.7.1.33
   ATP + (R)-Pantothenate => D-4'-Phosphopantothenate + ADP + H+  (cytosol)
   Genes: WP_012870945.1 or WP_012871180.1

64. Phosphopantothenate-cysteine ligase (PPNCL2), EC 6.3.2.5
   D-4'-Phosphopantothenate + CTP + L-Cysteine => N-((R)-4-Phosphopantothenoyl)-L-cysteine + CMP + H+ + Diphosphate  (cytosol)
   Genes: WP_012871510.1

65. Phosphopantothenoylcysteine decarboxylase (PPCDC), EC 4.1.1.36
   N-((R)-4-Phosphopantothenoyl)-L-cysteine + H+ => CO2 + Pantetheine 4'-phosphate  (cytosol)
   Genes: WP_012871510.1

66. Pantetheine-phosphate adenylyltransferase (PTPATi), EC 2.7.7.3
   ATP + H+ + Pantetheine 4'-phosphate => Dephospho-CoA + Diphosphate  (cytosol)
   Genes: WP_012872364.1

67. Dephospho-CoA kinase (DPCOAK), EC 2.7.1.24
   ATP + Dephospho-CoA => ADP + Coenzyme A + H+  (cytosol)
   Genes: WP_012871210.1

68. L-aspartate oxidase (ASPO5), EC 1.5.99
   L-Aspartate + Fumarate => H+ + Iminoaspartate + Succinate  (cytosol)
   Genes: WP_012871934.1

69. Quinolinate synthase (QULNS), EC 2.5.1.72
   Dihydroxyacetone phosphate + Iminoaspartate => 2 H2O + Phosphate + Quinolinate  (cytosol)
   Genes: WP_012871347.1

70. Nicotinate-nucleotide diphosphorylase (carboxylating) (NNDPR), EC 2.4.2.19
   2 H+ + 5-Phospho-alpha-D-ribose 1-diphosphate + Quinolinate => CO2 + Nicotinate D-ribonucleotide + Diphosphate  (cytosol)
   Genes: WP_012872665.1

71. Cyclic pyranopterin monophosphate synthase (CPMPS), EC 4.1.99.18
   GTP + H2O => Cyclic pyranopterin monophosphate + Diphosphate  (cytosol)
   Genes: WP_012870966.1 and WP_012872902.1

72. 3,4-Dihydroxy-2-butanone-4-phosphate synthase (DB4PS), EC 4.1.99.12
   D-Ribulose 5-phosphate => 3,4-dihydroxy-2-butanone 4-phosphate + Formate + H+  (cytosol)
   Genes: WP_012872447.1 or WP_012873943.1

73. Riboflavin synthase (RBFSa), EC 2.5.1.78
   4-(1-D-Ribitylamino)-5-aminouracil + 3,4-dihydroxy-2-butanone 4-phosphate => 6,7-Dimethyl-8-(1-D-ribityl)lumazine + 2 H2O + Phosphate  (cytosol)
   Genes: WP_012872448.1 or (WP_012872446.1 and WP_012872448.1)

74. Riboflavin synthase (RBFSb), EC 2.5.1.9
   2 6,7-Dimethyl-8-(1-D-ribityl)lumazine => 4-(1-D-Ribitylamino)-5-aminouracil + Riboflavin  (cytosol)
   Genes: WP_012872446.1 or WP_012872448.1 or (WP_012872446.1 and WP_012872448.1)

75. Riboflavin kinase (RBFK), EC 2.7.1.26
   ATP + Riboflavin => ADP + FMN + H+  (cytosol)
   Genes: WP_012871743.1 or WP_012872115.1

76. FMN adenylyltransferase (FMNAT), EC 2.7.7.2
   ATP + FMN + H+ => Flavin adenine dinucleotide oxidized + Diphosphate  (cytosol)
   Genes: WP_012871743.1

77. Erythrose 4-phosphate dehydrogenase (E4PD), EC 1.2.1.72
   D-Erythrose 4-phosphate + H2O + Nicotinamide adenine dinucleotide <=> 4-Phospho-D-erythronate + 2 H+ + Nicotinamide adenine dinucleotide - reduced  (cytosol)
   Genes: WP_012871735.1

78. Erythronate 4-phosphate (4per) dehydrogenase (PERD), EC 1.1.1.290
   4-Phospho-D-erythronate + Nicotinamide adenine dinucleotide <=> H+ + Nicotinamide adenine dinucleotide - reduced + 2-Oxo-3-hydroxy-4-phosphobutanoate  (cytosol)

79. GDP diphosphokinase (GDPDPK), EC 2.7.6.5
   ATP + GDP => AMP + H+ + Guanosine 3',5'-bis(diphosphate)  (cytosol)
   Genes: WP_012871218.1

80. Guanosine-3',5'-bis(diphosphate) 3'-diphosphatase (PPGPPDP), EC 3.1.7.2
   H2O + Guanosine 3',5'-bis(diphosphate) => GDP + Diphosphate  (cytosol)
   Genes: WP_012871702.1

81. Glutathione oxidoreductase (GTHOr), EC 1.8.1.7
   Oxidized glutathione + H+ + Nicotinamide adenine dinucleotide phosphate - reduced <=> 2 Reduced glutathione + Nicotinamide adenine dinucleotide phosphate  (cytosol)

82. Formaldehyde glutathione ligase (spontaneous) (FALGTHLs), EC 4.4.1.22
   Formaldehyde + Reduced glutathione <=> Hydroxymethylglutathione  (cytosol)
   Genes: none (spontaneous)

83. Formaldehyde dehydrogenase (FALDH2), EC 1.1.1, 1.1.1.284
   Hydroxymethylglutathione + Nicotinamide adenine dinucleotide <=> S-Formylglutathione + H+ + Nicotinamide adenine dinucleotide - reduced  (cytosol)
   Genes: WP_012873304.1 or WP_041400816.1

84. S-Formylglutathione hydralase (SFGTHi), EC 3.1.2.12
   S-Formylglutathione + H2O => Formate + Reduced glutathione + H+  (cytosol)

85. Glutathione hydralase (periplasmic) (GTHRDHpp), EC 3.4.19, 3.4.19.13
   Reduced glutathione + H2O => Cys-Gly + L-Glutamate  (periplasm)
   Genes: WP_012873058.1 or WP_012873449.1

86. GTP cyclohydrolase I (GTPCI), EC 3.5.4.16
   GTP + H2O => 2-Amino-4-hydroxy-6-(erythro-1,2,3-trihydroxypropyl)dihydropteridine triphosphate + Formate + H+  (cytosol)
   Genes: WP_012870517.1 or WP_012872398.1

87. Dihydroneopterin triphosphate pyrophosphatase (DNTPPA), EC 3.6.1.67
   2-Amino-4-hydroxy-6-(erythro-1,2,3-trihydroxypropyl)dihydropteridine triphosphate + H2O => Dihydroneopterin monophosphate + H+ + Diphosphate  (cytosol)
   Genes: WP_012871282.1 or WP_012872838.1 or WP_012873358.1 or WP_012873447.1

88. Dihydroneopterin monophosphate dephosphorylase (DNMPPA), EC 3.6.1.-
   Dihydroneopterin monophosphate + H2O => Dihydroneopterin + Phosphate  (cytosol)
   Genes: WP_012872838.1 or WP_012873447.1

89. Dihydroneopterin aldolase reversible (DHNPA2r), EC 4.1.2.25
   Dihydroneopterin <=> 6-hydroxymethyl dihydropterin + Glycolaldehyde  (cytosol)

90. 6-hydroxymethyl-dihydropterin pyrophosphokinase (HPPK2), EC 2.7.6.3
   6-hydroxymethyl dihydropterin + ATP => 6-hydroxymethyl-dihydropterin pyrophosphate + AMP + H+  (cytosol)
   Genes: WP_012872400.1

91. GTP cyclohydrolase II (25drapp) (GTPCII2), EC 3.5.4.25
   GTP + 3 H2O => 2,5-Diamino-6-(ribosylamino)-4-(3H)-pyrimidinone 5'-phosphate + Formate + 2 H+ + Diphosphate  (cytosol)
   Genes: WP_012872447.1 or WP_012873943.1

92. Diaminohydroxyphosphoribosylaminopryrimidine deaminase (25drapp) (DHPPDA2), EC 3.5.4.26
   2,5-Diamino-6-(ribosylamino)-4-(3H)-pyrimidinone 5'-phosphate + H+ + H2O => 5-Amino-6-(5'-phosphoribosylamino)uracil + Ammonium  (cytosol)
   Genes: WP_012872445.1

93. 5-amino-6-(5-phosphoribosylamino)uracil reductase (APRAUR), EC 1.1.1.193
   5-Amino-6-(5'-phosphoribosylamino)uracil + H+ + Nicotinamide adenine dinucleotide phosphate - reduced => 5-Amino-6-(5'-phosphoribitylamino)uracil + Nicotinamide adenine dinucleotide phosphate  (cytosol)
   Genes: WP_012872445.1 or WP_012873744.1

94. Pyrimidine phosphatase (PMDPHT), EC 3.1.3.-
   5-Amino-6-(5'-phosphoribitylamino)uracil + H2O => 4-(1-D-Ribitylamino)-5-aminouracil + Phosphate  (cytosol)

95. GTP diphosphokinase (GTPDPK), EC 2.7.6.5
   ATP + GTP => AMP + Guanosine 3'-diphosphate 5'-triphosphate + H+  (cytosol)
   Genes: WP_012871218.1

96. Guanosine 3'-diphosphate 5'-triphosphate 3'-diphosphatase (GDPTPDP), EC 3.1.7.2
   Guanosine 3'-diphosphate 5'-triphosphate + H2O => GTP + Diphosphate  (cytosol)
   Genes: WP_012871702.1

97. Hydroxymethylpyrimidine kinase (ATP) (HMPK1), EC 2.7.1.49
   4-Amino-5-hydroxymethyl-2-methylpyrimidine + ATP => 4-Amino-2-methyl-5-phosphomethylpyrimidine + ADP + H+  (cytosol)
   Genes: WP_012871978.1

98. Phosphomethylpyrimidine kinase (PMPK), EC 2.7.4.7
   4-Amino-2-methyl-5-phosphomethylpyrimidine + ATP => 2-Methyl-4-amino-5-hydroxymethylpyrimidine diphosphate + ADP  (cytosol)
   Genes: WP_012871978.1

99. Isochorismate synthase (ICHORS), EC 5.4.4.2
   Chorismate <=> Isochorismate  (cytosol)
   Genes: WP_052295394.1

100. 3-methyl-2-oxobutanoate hydroxymethyltransferase (MOHMT), EC 2.1.2.11
   3-Methyl-2-oxobutanoate + H2O + 5,10-Methylenetetrahydrofolate => 2-Dehydropantoate + 5,6,7,8-Tetrahydrofolate  (cytosol)
   Genes: WP_012871182.1

101. 2-dehydropantoate 2-reductase (DPR), EC 1.1.1.169
   2-Dehydropantoate + H+ + Nicotinamide adenine dinucleotide phosphate - reduced => Nicotinamide adenine dinucleotide phosphate + (R)-Pantoate  (cytosol)
   Genes: WP_012872037.1 or WP_012873542.1

102. NAD diphosphatase (NADDP), EC 3.6.1.9
   H2O + Nicotinamide adenine dinucleotide => AMP + 2 H+ + NMN  (cytosol)
   Genes: WP_012871423.1

103. Nicotinamide-nucleotide adenylyltransferase (NMNAT), EC 2.7.7.18
   ATP + H+ + NMN => Nicotinamide adenine dinucleotide + Diphosphate  (cytosol)
   Genes: WP_012872204.1

104. NAD kinase (NADK), EC 2.7.1.23
   ATP + Nicotinamide adenine dinucleotide => ADP + H+ + Nicotinamide adenine dinucleotide phosphate  (cytosol)
   Genes: WP_012871435.1

105. NAD synthase (nh3) (NADS1), EC 6.3.1.5
   ATP + Deamino-NAD+ + Ammonium => AMP + H+ + Nicotinamide adenine dinucleotide + Diphosphate  (cytosol)
   Genes: WP_012873903.1

106. Nicotinamidase (NNAM), EC 3.5.1.19
   H2O + Nicotinamide => Nicotinate + Ammonium  (cytosol)
   Genes: WP_012873759.1

107. Nicotinic acid mononucleotide pyrophosphorylase (NAMNPP), EC 6.3.4.21
   ATP + H2O + Nicotinate + 5-Phospho-alpha-D-ribose 1-diphosphate => ADP + Nicotinate D-ribonucleotide + Phosphate + Diphosphate  (cytosol)
   Genes: WP_012873893.1

108. Protoporphyrinogen oxidase (aerobic) (PPPGO), EC 1.3.3.4
   1.5 O2 + Protoporphyrinogen IX => 3 H2O + Protoporphyrin  (cytosol)
   Genes: WP_012872380.1 or WP_012872789.1 or WP_012873386.1

109. Ferrochelatase (FCLT), EC 4.99.1.1
   Fe2+ + Protoporphyrin => 2 H+ + Protoheme  (cytosol)

110. Protoporphyrinogen oxidase (anaerobic) (PPPGO3), EC 1.3.3.4
   3 Fumarate + Protoporphyrinogen IX => Protoporphyrin + 3 Succinate  (cytosol)
   Genes: WP_012873386.1

111. O-succinylbenzoate-CoA synthase (SUCBZS), EC 4.2.1.113
   2-Succinyl-6-hydroxy-2,4-cyclohexadiene-1-carboxylate => H2O + O-Succinylbenzoate  (cytosol)
   Genes: WP_083776182.1

112. O-succinylbenzoate-CoA ligase (SUCBZL), EC 6.2.1.26
   ATP + Coenzyme A + O-Succinylbenzoate => AMP + Diphosphate + O-Succinylbenzoyl-CoA  (cytosol)
   Genes: WP_012873453.1

113. 1,4-dihydroxy-2-napthoyl-CoA synthase (DHNCOAS)
   H+ + O-Succinylbenzoyl-CoA => 1,4-dihydroxy-2-napthoyl-CoA + H2O  (cytosol)
   Genes: WP_012873457.1

114. 1,4-dihydroxy-2-napthoyl-CoA thioesterase (DHNCOAT)
   1,4-dihydroxy-2-napthoyl-CoA + H2O => Coenzyme A + 1,4-Dihydroxy-2-naphthoate + H+  (cytosol)

115. Naphthoate synthase (NPHS), EC 4.1.3.36
   O-Succinylbenzoyl-CoA => Coenzyme A + 1,4-Dihydroxy-2-naphthoate  (cytosol)
   Genes: WP_012873457.1

116. Tyrosine lyase (TYRL), EC 4.1.99.19
   S-Adenosyl-L-methionine + Nicotinamide adenine dinucleotide phosphate - reduced + L-Tyrosine => P-Cresol + 5'-Deoxyadenosine + Dehydroglycine + H+ + L-Methionine + Nicotinamide adenine dinucleotide phosphate  (cytosol)
   Genes: WP_012871977.1

Genes: WP_012872595.1, WP_012873700.1, WP_012871765.1, WP_012872436.1, WP_012873742.1, WP_083776138.1, WP_083776179.1, WP_012873294.1, WP_012872445.1, WP_012873744.1, WP_012872825.1, WP_012871934.1, WP_012871596.1, WP_012871499.1, WP_012871776.1, WP_012871320.1, WP_012870966.1, WP_012872902.1, WP_012872447.1, WP_012873943.1, WP_012873402.1, WP_012871111.1, WP_012872399.1, WP_012873467.1, WP_012873456.1, WP_012873457.1, WP_012871869.1, WP_052295324.1, WP_012870817.1, WP_012870980.1, WP_012872838.1, WP_012873447.1, WP_012871282.1, WP_012873358.1, WP_012871210.1, WP_012872037.1, WP_012873542.1, WP_012872220.1, WP_012872342.1, WP_012871735.1, WP_012873304.1, WP_041400816.1, WP_012871743.1, WP_012872280.1, WP_012872289.1, WP_012871218.1, WP_012871702.1, WP_012872279.1, WP_012872567.1, WP_083776093.1, WP_012873058.1, WP_012873449.1, WP_012870517.1, WP_012872398.1, WP_012873603.1, WP_012872283.1, WP_012871978.1, WP_012872400.1, WP_012870932.1, WP_012873450.1, WP_012872008.1, WP_052295246.1, WP_052295394.1, WP_012872460.1, WP_083776087.1, WP_012870948.1, WP_041399433.1, WP_012871191.1, WP_012872051.1, WP_012871182.1, WP_012870959.1, WP_012871232.1, WP_012871423.1, WP_012871435.1, WP_012873903.1, WP_012873893.1, WP_012872204.1, WP_012873759.1, WP_012872665.1, WP_012870923.1, WP_012871183.1, WP_012871673.1, WP_012872876.1, WP_012873948.1, WP_012870945.1, WP_012871180.1, WP_012872281.1, WP_012871510.1, WP_012872380.1, WP_012872789.1, WP_012873386.1, WP_012872364.1, WP_012871347.1, WP_012872115.1, WP_012872448.1, WP_012872446.1, WP_012873453.1, WP_083776182.1, WP_012871977.1, WP_012871974.1, WP_012871976.1, WP_052295258.1, WP_012871389.1, WP_083776077.1, WP_012872282.1, WP_052295310.1